DTTP biosynthesis in Aureibaculum marinum

Class: Pyrimidine metabolism. Proteins placed by automatic annotation (unreviewed entries).

Member: thymidylate synthase (EC 2.1.1.45). Genes: thyA (EGM88_04215, A0A3N4NRP2)
  dUMP + (6R)-5,10-methylene-5,6,7,8-tetrahydrofolate = 7,8-dihydrofolate + dTMP [RHEA:12104]
